alpha-Linolenic acid metabolism - Natronomonas pharaonis
KEGG pathway nph00592
Organism: Natronomonas pharaonis (Prokaryotes > Archaea > Methanobacteriota > Natronomonas)
Genes are placed on KEGG's reference pathway by orthology. The organism may not use every step.
Class: Metabolism > Lipid metabolism

Reactions
* 3-Oxo-OPC8-CoA => OPC6-CoA. OPC6-CoA + Acetyl-CoA <=> CoA + 3-Oxo-OPC8-CoA (R07891, EC 2.3.1.16). Catalysed by acetyl-CoA acyltransferase: acaB6 (NP_2260A), acaB2 (NP_2612A), acaB5 (NP_4580A).
* 3-Oxo-OPC6-CoA => OPC4-CoA. OPC4-CoA + Acetyl-CoA <=> CoA + 3-Oxo-OPC6-CoA (R07895, EC 2.3.1.16). Catalysed by acetyl-CoA acyltransferase: acaB6, acaB2, acaB5.
* 3-Oxo-OPC4-CoA => (+)-7-Isojasmonic acid CoA. (+)-7-Isojasmonic acid CoA + Acetyl-CoA <=> CoA + 3-Oxo-OPC4-CoA (R07899, EC 2.3.1.16). Catalysed by acetyl-CoA acyltransferase: acaB6, acaB2, acaB5.
